One subsystem of Path2Models BMID000000141102, a genome-scale metabolic model of Pelotomaculum thermopropionicum (strain DSM 13744 / JCM 10971 / SI): 22 reactions and 31 genes.
The model assigns no subsystems; reactions are grouped by the KEGG pathway of their KEGG reaction, so a group may be only a fragment of its pathway. Arrows are two-way because the pipeline did not curate directions.

- H(+) + oxalatosuccinate(3-) + NADPH ⇌ NADP(+) + isocitrate(3-) in the intracellular. Isocitrate:NADP+ oxidoreductase (EC 1.1.1.42), encoded by PTH_2517.
- NAD(+) + isocitrate(3-) ⇌ NADH(2-) + CO(2) + 2-oxoglutarate in the intracellular. Isocitrate:NAD+ oxidoreductase (decarboxylating) (EC 1.1.1.286, 1.1.1.41), encoded by PTH_2517.
- 2 H(+) + CO(2) + 2 reduced ferredoxin + succinyl-CoA(5-) ⇌ CoA + 2 oxidized ferredoxin + 2-oxoglutarate in the intracellular. 2-oxoglutarate:ferredoxin oxidoreductase (decarboxylating) (EC 1.2.7.3), encoded by PTH_0056 or PTH_0057 or PTH_0845 or PTH_0846 or PTH_0847 or PTH_0848 or PTH_1204 or PTH_1205 or PTH_1206 or PTH_1207.
- 2 H(+) + 2-oxoglutarate + Thiamine diphosphate ⇌ CO(2) + 3-Carboxy-1-hydroxypropyl-ThPP in the intracellular. R00621 (EC 1.2.4.2), encoded by PTH_0056 or PTH_0057 or PTH_0845 or PTH_0846 or PTH_0847 or PTH_0848 or PTH_1204 or PTH_1205 or PTH_1206 or PTH_1207.
- [Dihydrolipoyllysine-residue succinyltransferase] S-succinyldihydrolipoyllysine + Thiamine diphosphate ⇌ 3-Carboxy-1-hydroxypropyl-ThPP + Enzyme N6-(lipoyl)lysine in the intracellular. R03316 (EC 1.2.4.2), encoded by PTH_0056 or PTH_0057 or PTH_0845 or PTH_0846 or PTH_0847 or PTH_0848 or PTH_1204 or PTH_1205 or PTH_1206 or PTH_1207.
- H(+) + NADH(2-) + Enzyme N6-(lipoyl)lysine ⇌ dihydrolipoylprotein + NAD(+) in the intracellular. enzyme N6-(dihydrolipoyl)lysine:NAD+ oxidoreductase (EC 1.8.1.4), encoded by PTH_0056 or PTH_0057 or PTH_0845 or PTH_0846 or PTH_0847 or PTH_0848 or PTH_1204 or PTH_1205 or PTH_1206 or PTH_1207.
- dihydrolipoylprotein + succinyl-CoA(5-) ⇌ CoA + [Dihydrolipoyllysine-residue succinyltransferase] S-succinyldihydrolipoyllysine in the intracellular. succinyl-CoA:enzyme N6-(dihydrolipoyl)lysine S-succinyltransferase (EC 2.3.1.61), encoded by PTH_0056 or PTH_0057 or PTH_0845 or PTH_0846 or PTH_0847 or PTH_0848 or PTH_1204 or PTH_1205 or PTH_1206 or PTH_1207.
- H(+) + NADH(2-) + oxaloacetate ⇌ NAD(+) + (S)-malate in the intracellular. (S)-malate:NAD+ oxidoreductase (EC 1.1.1.299, 1.1.1.37, 1.1.1.38), encoded by PTH_1367.
- H2O + fumarate(2-) ⇌ (S)-malate in the intracellular. (S)-malate hydro-lyase (fumarate-forming) (EC 4.2.1.2), encoded by PTH_1356 or PTH_1357.
- CO(2) + ADP + phosphoenolpyruvate ⇌ ATP + oxaloacetate in the intracellular. ATP:oxaloacetate carboxy-lyase (transphosphorylating;phosphoenolpyruvate-forming) (EC 4.1.1.49), encoded by PTH_1008.
- H(+) + oxaloacetate + GTP ⇌ CO(2) + GDP(2-) + phosphoenolpyruvate in the intracellular. GTP:oxaloacetate carboxy-lyase (adding GTP;phosphoenolpyruvate-forming) (EC 4.1.1.32), encoded by PTH_1008.
- H(+) + H(+) + pyruvate + Thiamine diphosphate ⇌ CO(2) + 2-Hydroxyethyl-ThPP in the intracellular. pyruvate:thiamin diphosphate acetaldehydetransferase (decarboxylating) (EC 1.2.4.1, 2.2.1.6, 4.1.1.1), encoded by PTH_0527 or PTH_0528 or PTH_0530 or PTH_0736.
- H(+) + CO(2) + reduced ferredoxin + acetyl-CoA(4-) ⇌ CoA + oxidized ferredoxin + pyruvate in the intracellular. pyruvate:ferredoxin 2-oxidoreductase (CoA-acetylating) (EC 1.2.7.-, 1.2.7.1), encoded by PTH_2436 or PTH_1369.
- pyruvate + ATP + bicarbonate ⇌ H(+) + oxaloacetate + ADP + phosphate in the intracellular. Pyruvate:carbon-dioxide ligase (ADP-forming) (EC 6.4.1.1), encoded by PTH_1174.
- H(+) + CO(2) + phosphoenolpyruvate + IDP ⇌ ITP(3-) + oxaloacetate in the intracellular. ITP:oxaloacetate carboxy-lyase (adding ITP; phosphoenolpyruvate-forming) (EC 4.1.1.32, 4.1.1.49), encoded by PTH_1008.
- H(+) + phosphate + IDP + succinyl-CoA(5-) ⇌ CoA + succinate(2-) + ITP(3-) in the intracellular. Succinate:CoA ligase (IDP-forming) (EC 6.2.1.4), encoded by PTH_1358 or PTH_1359 or PTH_1360.
- ADP + phosphate + succinyl-CoA(5-) ⇌ CoA + succinate(2-) + ATP in the intracellular. Succinate:CoA ligase (ADP-forming) (EC 6.2.1.4, 6.2.1.5), encoded by PTH_1358 or PTH_1359 or PTH_1360.
- H(+) + CoA + succinate(2-) + GTP ⇌ GDP(2-) + phosphate + succinyl-CoA(5-) in the intracellular. Succinate:CoA ligase (GDP-forming) (EC 6.2.1.4), encoded by PTH_1358 or PTH_1359 or PTH_1360.
- succinate(2-) + Ubiquinone ⇌ Ubiquinol + fumarate(2-) in the intracellular. Succinate:ubiquinone oxidoreductase (EC 1.3.5.1), encoded by PTH_1016 or PTH_1017 or PTH_1018 or PTH_1490 or PTH_1491.
- H2O + acetyl-CoA(4-) + oxaloacetate ⇌ H(+) + CoA + citrate in the intracellular. acetyl-CoA:oxaloacetate C-acetyltransferase (thioester-hydrolysing) (EC 2.3.3.1, 2.3.3.3, 4.1.3.7), encoded by PTH_1335.
- CoA + citrate + ATP ⇌ acetyl-CoA(4-) + oxaloacetate + ADP + phosphate in the intracellular. acetyl-CoA:oxaloacetate C-acetyltransferase [(pro-S)-carboxymethyl-forming, ADP-phosphorylating] (EC 2.3.3.8, 4.1.3.6), encoded by PTH_1335.
- H(+) + oxalatosuccinate(3-) ⇌ CO(2) + 2-oxoglutarate in the intracellular. oxalosuccinate carboxy-lyase (2-oxoglutarate-forming) (EC 1.1.1.41, 1.1.1.42, 4.1.1.-), encoded by PTH_2517.

Genes: PTH_1008, PTH_0056, PTH_0057, PTH_0845, PTH_0846, PTH_0847, PTH_0848, PTH_1204, PTH_1205, PTH_1206, PTH_1207, PTH_1358, PTH_1359, PTH_1360, PTH_2517, PTH_1356, PTH_1357, PTH_1367, PTH_0527, PTH_0528, PTH_0530, PTH_0736, PTH_2436, PTH_1369, PTH_1174, PTH_1016, PTH_1017, PTH_1018, PTH_1490, PTH_1491, PTH_1335

Subsystem: Citrate cycle (TCA cycle)